# Phenylalanine metabolism - Bacillus albus
KEGG pathway balu00360
Organism: Bacillus albus (Prokaryotes > Bacteria > Bacilli > Bacillus)
Genes are placed on KEGG's reference pathway by orthology. The organism may not use every step.
Class: Metabolism > Amino acid metabolism

[Reactions]
  (3S)-3-Hydroxyadipyl-CoA => 3-Oxoadipyl-CoA. (3S)-3-Hydroxyadipyl-CoA + NAD+ <=> 3-Oxoadipyl-CoA + NADH + H+ (R06941, EC 1.1.1.157). Catalysed by 3-hydroxybutyryl-CoA dehydrogenase: QRY64_29505.
  Phenylpyruvate <=> L-Phenylalanine. L-Phenylalanine + 2-Oxoglutarate <=> Phenylpyruvate + L-Glutamate (R00694, EC 2.6.1.1, 2.6.1.9). Catalysed by aspartate aminotransferase: aspB (QRY64_10140); histidinol-phosphate aminotransferase: hisC (QRY64_10005), hisC (QRY64_16850).
  Phenylpyruvate => 2-Hydroxyphenylacetate. Phenylpyruvate + Oxygen <=> 2-Hydroxyphenylacetate + CO2 (R01372, EC 1.13.11.27). Catalysed by 4-hydroxyphenylpyruvate dioxygenase: hppD (QRY64_03620).
  D-Phenylalanine <=> Phenylpyruvate. D-Phenylalanine + 2-Oxoglutarate <=> Phenylpyruvate + D-Glutamate (R01582, EC 2.6.1.21). Catalysed by D-alanine transaminase: dat (QRY64_13570), QRY64_28885.
  L-Phenylalanine => Phenylpyruvate. L-Phenylalanine + H2O + Oxygen <=> Phenylpyruvate + Ammonia + Hydrogen peroxide (R00689, EC 1.4.3.2). Catalysed by L-amino-acid oxidase: QRY64_11750, QRY64_12210.
  2-Phenylacetamide => Phenylacetic acid. 2-Phenylacetamide + H2O <=> Phenylacetic acid + Ammonia (R02540, EC 3.5.1.4). Catalysed by amidase: QRY64_12500.
  Phenethylamine <=> Phenylacetaldehyde. Phenethylamine + Oxygen + H2O <=> Phenylacetaldehyde + Ammonia + Hydrogen peroxide (R02613, EC 1.4.3.4). Catalysed by monoamine oxidase: QRY64_11750, QRY64_12210.
  L-Phenylalanine => L-Tyrosine. Tetrahydrobiopterin + L-Phenylalanine + Oxygen <=> Dihydrobiopterin + L-Tyrosine + H2O (R01795, EC 1.14.16.1). Catalysed by phenylalanine-4-hydroxylase: QRY64_24685.
